# Aminoacyl-tRNA biosynthesis - Cucumis melo (muskmelon)
KEGG pathway cmo00970
Organism: Cucumis melo (muskmelon) (Eukaryotes > Plants > Eudicots > Cucumber family)
Projected from a reference pathway through KEGG orthologs, so not all of it need apply to this organism.
Class: Genetic Information Processing > Translation

## Reactions
* L-Tyrosine => L-Tyrosyl-tRNA(Tyr). ATP + L-Tyrosine + tRNA(Tyr) <=> AMP + Diphosphate + L-Tyrosyl-tRNA(Tyr) (R02918, EC 6.1.1.1). Catalysed by tyrosyl-tRNA synthetase: 103482753, 103494447.
* L-Alanine => L-Alanyl-tRNA. ATP + L-Alanine + tRNA(Ala) <=> AMP + Diphosphate + L-Alanyl-tRNA (R03038, EC 6.1.1.7). Catalysed by alanyl-tRNA synthetase: 103490555, 103503233.
* L-Arginine => L-Arginyl-tRNA(Arg). ATP + L-Arginine + tRNA(Arg) <=> AMP + Diphosphate + L-Arginyl-tRNA(Arg) (R03646, EC 6.1.1.19). Catalysed by arginyl-tRNA synthetase: 103492270.
* L-Asparagine => L-Asparaginyl-tRNA(Asn). ATP + L-Asparagine + tRNA(Asn) <=> AMP + Diphosphate + L-Asparaginyl-tRNA(Asn) (R03648, EC 6.1.1.22). Catalysed by asparaginyl-tRNA synthetase: 103490884, 103497618, 103492241.
* L-Asparaginyl-tRNA(Asn) => L-Aspartyl-tRNA(Asn). L-Asparaginyl-tRNA(Asn) + L-Glutamate + Orthophosphate + ADP <=> L-Aspartyl-tRNA(Asn) + L-Glutamine + ATP + H2O (R04212, EC 6.3.5.6). Catalysed by aspartyl-tRNA(Asn)/glutamyl-tRNA(Gln) amidotransferase subunit A: 103491372; aspartyl-tRNA(Asn)/glutamyl-tRNA(Gln) amidotransferase subunit B: 103499436; aspartyl-tRNA(Asn)/glutamyl-tRNA(Gln) amidotransferase subunit C: 103503618.
* L-Cysteine => L-Cysteinyl-tRNA(Cys). ATP + L-Cysteine + tRNA(Cys) <=> AMP + Diphosphate + L-Cysteinyl-tRNA(Cys) (R03650, EC 6.1.1.16). Catalysed by cysteinyl-tRNA synthetase: 103503847, 103502879.
* L-Glutamine => Glutaminyl-tRNA. ATP + L-Glutamine + tRNA(Gln) <=> AMP + Diphosphate + Glutaminyl-tRNA (R03652, EC 6.1.1.18). Catalysed by glutaminyl-tRNA synthetase: 103497356, 103499677.
* Glutaminyl-tRNA => L-Glutamyl-tRNA(Gln). Glutaminyl-tRNA + L-Glutamate + Orthophosphate + ADP <=> L-Glutamyl-tRNA(Gln) + L-Glutamine + ATP + H2O (R03905, EC 6.3.5.7). Catalysed by aspartyl-tRNA(Asn)/glutamyl-tRNA(Gln) amidotransferase subunit A: 103491372; aspartyl-tRNA(Asn)/glutamyl-tRNA(Gln) amidotransferase subunit B: 103499436; aspartyl-tRNA(Asn)/glutamyl-tRNA(Gln) amidotransferase subunit C: 103503618.
* Glycine => Glycyl-tRNA(Gly). ATP + Glycine + tRNA(Gly) <=> AMP + Diphosphate + Glycyl-tRNA(Gly) (R03654, EC 6.1.1.14). Catalysed by glycyl-tRNA synthetase: 103492006; glycyl-tRNA synthetase: 103498820.
* L-Histidine => L-Histidyl-tRNA(His). ATP + L-Histidine + tRNA(His) <=> AMP + Diphosphate + L-Histidyl-tRNA(His) (R03655, EC 6.1.1.21). Catalysed by histidyl-tRNA synthetase: 103500830, 103485391.
* L-Isoleucine => L-Isoleucyl-tRNA(Ile). ATP + L-Isoleucine + tRNA(Ile) <=> AMP + Diphosphate + L-Isoleucyl-tRNA(Ile) (R03656, EC 6.1.1.5). Catalysed by isoleucyl-tRNA synthetase: 103483844, 103494549.
* L-Leucine => L-Leucyl-tRNA. ATP + L-Leucine + tRNA(Leu) <=> AMP + Diphosphate + L-Leucyl-tRNA (R03657, EC 6.1.1.4). Catalysed by leucyl-tRNA synthetase: 103501922, 103484634.
* L-Lysine => L-Lysyl-tRNA. ATP + L-Lysine + tRNA(Lys) <=> AMP + Diphosphate + L-Lysyl-tRNA (R03658, EC 6.1.1.6). Catalysed by lysyl-tRNA synthetase, class II: 103492812, 103491634.
* L-Methionine => L-Methionyl-tRNA. ATP + L-Methionine + tRNA(Met) <=> AMP + Diphosphate + L-Methionyl-tRNA (R03659, EC 6.1.1.10). Catalysed by methionyl-tRNA synthetase: 103501636, 103496895.
* L-Methionyl-tRNA + 10-Formyltetrahydrofolate <=> Tetrahydrofolate + N-Formylmethionyl-tRNA (R03940, EC 2.1.2.9). Catalysed by methionyl-tRNA formyltransferase: 103496854.
* L-Phenylalanine => L-Phenylalanyl-tRNA(Phe). ATP + L-Phenylalanine + tRNA(Phe) <=> AMP + Diphosphate + L-Phenylalanyl-tRNA(Phe) (R03660, EC 6.1.1.20). Catalysed by phenylalanyl-tRNA synthetase alpha chain: 103484266, 103490811; phenylalanyl-tRNA synthetase beta chain: 103494086.
* L-Proline => L-Prolyl-tRNA(Pro). ATP + L-Proline + tRNA(Pro) <=> AMP + Diphosphate + L-Prolyl-tRNA(Pro) (R03661, EC 6.1.1.15). Catalysed by prolyl-tRNA synthetase: 103503756, 103494536, 103496137.
* L-Serine => L-Seryl-tRNA(Ser). ATP + L-Serine + tRNA(Ser) <=> AMP + Diphosphate + L-Seryl-tRNA(Ser) (R03662, EC 6.1.1.11). Catalysed by seryl-tRNA synthetase: 103502550, 103503692.
* L-Threonine => L-Threonyl-tRNA(Thr). ATP + L-Threonine + tRNA(Thr) <=> AMP + Diphosphate + L-Threonyl-tRNA(Thr) (R03663, EC 6.1.1.3). Catalysed by threonyl-tRNA synthetase: 103500535, 103499347.
* L-Tryptophan => L-Tryptophanyl-tRNA(Trp). ATP + L-Tryptophan + tRNA(Trp) <=> AMP + Diphosphate + L-Tryptophanyl-tRNA(Trp) (R03664, EC 6.1.1.2). Catalysed by tryptophanyl-tRNA synthetase: 103503609, 103493459.
* L-Valine => L-Valyl-tRNA(Val). ATP + L-Valine + tRNA(Val) <=> AMP + Diphosphate + L-Valyl-tRNA(Val) (R03665, EC 6.1.1.9). Catalysed by valyl-tRNA synthetase: 103504618, 103496791.
* L-Aspartate => L-Aspartyl-tRNA(Asp). tRNA(Asp) + L-Aspartate + ATP <=> L-Aspartyl-tRNA(Asp) + Diphosphate + AMP (R05577, EC 6.1.1.12). Catalysed by aspartyl-tRNA synthetase: 103494835; aspartyl-tRNA synthetase: 103503781.
* L-Glutamate => L-Glutamyl-tRNA(Glu). tRNA(Glu) + L-Glutamate + ATP <=> L-Glutamyl-tRNA(Glu) + Diphosphate + AMP (R05578, EC 6.1.1.17). Catalysed by glutamyl-tRNA synthetase: 103492081, 103492559.
* L-Serine => L-Seryl-tRNA(Sec). ATP + L-Serine + tRNA(Sec) <=> AMP + Diphosphate + L-Seryl-tRNA(Sec) (R08218, EC 6.1.1.11). Catalysed by seryl-tRNA synthetase: 103502550, 103503692.
